Clusters of the STRING functional association network
Organism: Dictyostelium purpureum

Purple acid phosphatase-like, and Sulfatase-modifying factor enzyme: F0Z908_DICPU, F0ZBD1_DICPU, F0ZIM4_DICPU, F0ZTM6_DICPU, F1A0C3_DICPU
Mitochondrial calcium ion transport, and Protein localization to mitochondrion: F0Z6P5_DICPU, F0Z6U3_DICPU, F0Z7X2_DICPU, F0Z819_DICPU, F0Z957_DICPU, F0Z9M3_DICPU, F0ZAD8_DICPU, F0ZAT2_DICPU, F0ZBN3_DICPU, F0ZBU1_DICPU, F0ZFT1_DICPU, F0ZG55_DICPU, F0ZGK0_DICPU, F0ZGW1_DICPU, F0ZGW2_DICPU, F0ZGX3_DICPU, F0ZH01_DICPU, F0ZH40_DICPU, F0ZHU3_DICPU, F0ZHW0_DICPU, F0ZIX7_DICPU, F0ZK61_DICPU, F0ZM12_DICPU, F0ZNV9_DICPU, F0ZP25_DICPU, F0ZP39_DICPU, F0ZR53_DICPU, F0ZRJ4_DICPU, F0ZTH5_DICPU, F0ZTJ8_DICPU, F0ZVX3_DICPU, F0ZW34_DICPU, F0ZXE1_DICPU, F0ZXI2_DICPU, F0ZYU5_DICPU, F0ZYX3_DICPU, F0ZZN2_DICPU, F1A0T5_DICPU, F1A1C6_DICPU, F1A1X2_DICPU, F1A2C8_DICPU, F1A4M2_DICPU, F1A4N8_DICPU, F1A4X3_DICPU
Mitochondrial calcium ion transport, and Protein localization to mitochondrion: F0Z6P5_DICPU, F0Z7X2_DICPU, F0Z819_DICPU, F0Z957_DICPU, F0Z9M3_DICPU, F0ZAD8_DICPU, F0ZAT2_DICPU, F0ZBN3_DICPU, F0ZBU1_DICPU, F0ZFT1_DICPU, F0ZG55_DICPU, F0ZGK0_DICPU, F0ZGW1_DICPU, F0ZGW2_DICPU, F0ZGX3_DICPU, F0ZH01_DICPU, F0ZHU3_DICPU, F0ZHW0_DICPU, F0ZK61_DICPU, F0ZM12_DICPU, F0ZNV9_DICPU, F0ZP25_DICPU, F0ZP39_DICPU, F0ZR53_DICPU, F0ZRJ4_DICPU, F0ZTH5_DICPU, F0ZTJ8_DICPU, F0ZVX3_DICPU, F0ZW34_DICPU, F0ZXE1_DICPU, F0ZXI2_DICPU, F0ZYU5_DICPU, F0ZZN2_DICPU, F1A0T5_DICPU, F1A1C6_DICPU, F1A1X2_DICPU, F1A4M2_DICPU, F1A4N8_DICPU, F1A4X3_DICPU
Mitochondrial calcium ion transport, and BCS1, N-terminal: F0Z6P5_DICPU, F0Z7X2_DICPU, F0Z9M3_DICPU, F0ZBU1_DICPU, F0ZGX3_DICPU, F0ZHU3_DICPU, F0ZK61_DICPU, F0ZP25_DICPU, F0ZR53_DICPU, F0ZTH5_DICPU, F0ZTJ8_DICPU, F0ZVX3_DICPU, F0ZXE1_DICPU, F0ZYU5_DICPU, F0ZZN2_DICPU, F1A0T5_DICPU, F1A1X2_DICPU, F1A4N8_DICPU, F1A4X3_DICPU
Mitochondrial calcium ion transport: F0Z6P5_DICPU, F0Z7X2_DICPU, F0Z9M3_DICPU, F0ZK61_DICPU, F0ZP25_DICPU, F0ZR53_DICPU, F0ZTJ8_DICPU, F0ZVX3_DICPU, F0ZXE1_DICPU, F0ZYU5_DICPU, F1A0T5_DICPU, F1A1X2_DICPU, F1A4N8_DICPU
Mitochondrial calcium ion transport: F0ZP25_DICPU, F0ZTJ8_DICPU, F0ZXE1_DICPU, F1A0T5_DICPU, F1A1X2_DICPU, F1A4N8_DICPU
Protein import into mitochondrial matrix, and Inner mitochondrial membrane organization: F0Z819_DICPU, F0Z957_DICPU, F0ZAD8_DICPU, F0ZAT2_DICPU, F0ZBN3_DICPU, F0ZG55_DICPU, F0ZGK0_DICPU, F0ZGW1_DICPU, F0ZGW2_DICPU, F0ZH01_DICPU, F0ZHW0_DICPU, F0ZNV9_DICPU, F0ZP39_DICPU, F0ZRJ4_DICPU, F0ZXI2_DICPU, F1A1C6_DICPU, F1A4M2_DICPU
Protein import into mitochondrial matrix: F0Z819_DICPU, F0Z957_DICPU, F0ZAD8_DICPU, F0ZAT2_DICPU, F0ZBN3_DICPU, F0ZHW0_DICPU, F0ZP39_DICPU, F0ZXI2_DICPU, F1A1C6_DICPU, F1A4M2_DICPU
TIM23 mitochondrial import inner membrane translocase complex: F0ZAT2_DICPU, F0ZHW0_DICPU, F0ZP39_DICPU, F0ZXI2_DICPU, F1A1C6_DICPU
Protein insertion into mitochondrial inner membrane, and Homeobox: F0ZG55_DICPU, F0ZGW1_DICPU, F0ZGW2_DICPU, F0ZNV9_DICPU, F0ZRJ4_DICPU
60Kd inner membrane protein, and LETM1/MDM38-like: F0Z6U3_DICPU, F0ZH40_DICPU, F0ZIX7_DICPU, F0ZYX3_DICPU, F1A2C8_DICPU
FKBP-type peptidyl-prolyl cis-trans isomerase, and Queuine tRNA-ribosyltransferase: F0ZB25_DICPU, F0ZC32_DICPU, F0ZFB0_DICPU, F0ZFQ8_DICPU, F0ZHN3_DICPU, F0ZI98_DICPU, ABCA4, F0ZM84_DICPU, F0ZNU0_DICPU, F0ZP34_DICPU, F0ZQY9_DICPU, F0ZS75_DICPU, F0ZSC0_DICPU, F0ZSC1_DICPU, F0ZT93_DICPU, F0ZV37_DICPU, F0ZXT2_DICPU, F0ZXU2_DICPU, F0ZZB0_DICPU, F1A393_DICPU, F1A3P1_DICPU, F1A5C6_DICPU, F1A623_DICPU
FKBP-type peptidyl-prolyl cis-trans isomerase, and Zinc finger, RING-CH-type: F0ZB25_DICPU, F0ZC32_DICPU, F0ZFQ8_DICPU, F0ZI98_DICPU, F0ZM84_DICPU, F0ZNU0_DICPU, F0ZQY9_DICPU, F0ZS75_DICPU, F0ZT93_DICPU, F0ZXT2_DICPU, F0ZZB0_DICPU, F1A3P1_DICPU, F1A623_DICPU
FKBP-type peptidyl-prolyl cis-trans isomerase: F0ZB25_DICPU, F0ZFQ8_DICPU, F0ZI98_DICPU, F0ZQY9_DICPU, F0ZS75_DICPU, F0ZZB0_DICPU, F1A3P1_DICPU
Queuine tRNA-ribosyltransferase, and DNA alkylation: F0ZFB0_DICPU, F0ZHN3_DICPU, ABCA4, F0ZP34_DICPU, F0ZSC0_DICPU, F0ZSC1_DICPU, F0ZV37_DICPU, F0ZXU2_DICPU, F1A393_DICPU, F1A5C6_DICPU
Queuine tRNA-ribosyltransferase: F0ZP34_DICPU, F0ZSC0_DICPU, F0ZSC1_DICPU, F0ZXU2_DICPU, F1A5C6_DICPU
Mixed, incl. TP53 regulates transcription of additional cell cycle genes whose exact role in the p53 pathway remain uncertain, and Eukaryotic translation initiation factor 4F complex: F0Z704_DICPU, F0Z779_DICPU, F0Z8G4_DICPU, F0Z9S9_DICPU, F0ZA58_DICPU, F0ZA66_DICPU, F0ZBB9_DICPU, F0ZBP0_DICPU, F0ZCX1_DICPU, F0ZDH1_DICPU, F0ZDV5_DICPU, F0ZE12_DICPU, F0ZEK2_DICPU, F0ZEN5_DICPU, F0ZEU5_DICPU, F0ZF80_DICPU, F0ZH21_DICPU, F0ZIZ4_DICPU, F0ZJ84_DICPU, F0ZJP5_DICPU, F0ZM07_DICPU, F0ZNA6_DICPU, F0ZNA9_DICPU, F0ZNH8_DICPU, F0ZPU0_DICPU, F0ZR58_DICPU, F0ZRT0_DICPU, F0ZSI7_DICPU, F0ZTC1_DICPU, F0ZTE2_DICPU, PAN2, F0ZU14_DICPU, F0ZWN0_DICPU, F0ZXC6_DICPU, F0ZXM4_DICPU, F0ZYN8_DICPU, F0ZZ02_DICPU, F1A062_DICPU, F1A0A9_DICPU, PAN3, F1A1U9_DICPU, F1A2Z6_DICPU, F1A539_DICPU, F1A6D3_DICPU
Mixed, incl. Eukaryotic translation initiation factor 4F complex, and PAN complex: F0Z779_DICPU, F0Z9S9_DICPU, F0ZA58_DICPU, F0ZBB9_DICPU, F0ZCX1_DICPU, F0ZDH1_DICPU, F0ZEK2_DICPU, F0ZEN5_DICPU, F0ZEU5_DICPU, F0ZF80_DICPU, F0ZJP5_DICPU, F0ZM07_DICPU, F0ZNA6_DICPU, F0ZNA9_DICPU, F0ZPU0_DICPU, F0ZRT0_DICPU, F0ZSI7_DICPU, PAN2, F0ZZ02_DICPU, F1A062_DICPU, F1A0A9_DICPU, PAN3, F1A1U9_DICPU, F1A2Z6_DICPU, F1A539_DICPU
Eukaryotic translation initiation factor 4F complex: F0Z779_DICPU, F0Z9S9_DICPU, F0ZEK2_DICPU, F0ZEN5_DICPU, F0ZEU5_DICPU, F0ZNA6_DICPU, F0ZRT0_DICPU, F0ZZ02_DICPU, F1A0A9_DICPU, F1A539_DICPU
Eukaryotic initiation factor 4E, and Initiation factor eIF-4 gamma, MA3: F0Z779_DICPU, F0Z9S9_DICPU, F0ZEN5_DICPU, F1A0A9_DICPU, F1A539_DICPU
Mixed, incl. PAN complex, and PABC (PABP) domain: F0ZBB9_DICPU, F0ZDH1_DICPU, F0ZJP5_DICPU, F0ZM07_DICPU, F0ZNA9_DICPU, F0ZPU0_DICPU, F0ZSI7_DICPU, PAN2, F1A062_DICPU, PAN3, F1A1U9_DICPU
PAN complex, and PABC (PABP) domain: F0ZBB9_DICPU, PAN2, F1A062_DICPU, PAN3, F1A1U9_DICPU
TP53 regulates transcription of additional cell cycle genes whose exact role in the p53 pathway remain uncertain, and Sulphur transport: F0Z704_DICPU, F0Z8G4_DICPU, F0ZBP0_DICPU, F0ZDV5_DICPU, F0ZE12_DICPU, F0ZH21_DICPU, F0ZIZ4_DICPU, F0ZJ84_DICPU, F0ZNH8_DICPU, F0ZR58_DICPU, F0ZTC1_DICPU, F0ZTE2_DICPU, F0ZU14_DICPU, F0ZWN0_DICPU, F0ZXC6_DICPU, F0ZYN8_DICPU, F1A6D3_DICPU
TP53 regulates transcription of additional cell cycle genes whose exact role in the p53 pathway remain uncertain: F0Z8G4_DICPU, F0ZIZ4_DICPU, F0ZJ84_DICPU, F0ZNH8_DICPU, F0ZR58_DICPU, F0ZTC1_DICPU, F0ZTE2_DICPU, F0ZU14_DICPU, F0ZWN0_DICPU, F0ZXC6_DICPU, F0ZYN8_DICPU, F1A6D3_DICPU
TP53 regulates transcription of additional cell cycle genes whose exact role in the p53 pathway remain uncertain: F0ZJ84_DICPU, F0ZNH8_DICPU, F0ZR58_DICPU, F0ZTC1_DICPU, F0ZTE2_DICPU, F0ZU14_DICPU, F0ZXC6_DICPU
Spliceosomal snRNP complex, and mRNA Splicing: F0Z743_DICPU, F0Z7K6_DICPU, F0Z7U8_DICPU, F0Z8Z0_DICPU, F0ZAL8_DICPU, F0ZAL9_DICPU, F0ZAY3_DICPU, F0ZB29_DICPU, F0ZCN0_DICPU, F0ZCR9_DICPU, F0ZDE8_DICPU, F0ZEN1_DICPU, F0ZEN4_DICPU, F0ZEZ9_DICPU, F0ZFC5_DICPU, F0ZFQ4_DICPU, F0ZFS3_DICPU, LSM3, F0ZGR1_DICPU, F0ZHK8_DICPU, F0ZIE8_DICPU, F0ZIM0_DICPU, F0ZJ79_DICPU, LSM4, F0ZJK2_DICPU, F0ZK26_DICPU, F0ZKL3_DICPU, F0ZKQ9_DICPU, F0ZL79_DICPU, F0ZM92_DICPU, F0ZMH9_DICPU, LSM5, F0ZNP9_DICPU, F0ZNQ8_DICPU, F0ZNR3_DICPU, F0ZP30_DICPU, F0ZPJ1_DICPU, F0ZQ13_DICPU, F0ZRI6_DICPU, F0ZSP5_DICPU, F0ZT70_DICPU, F0ZTC7_DICPU, F0ZTX2_DICPU, F0ZU89_DICPU, F0ZUZ5_DICPU, F0ZVI7_DICPU, F0ZVV4_DICPU, F0ZWN9_DICPU, F0ZZ94_DICPU, LSM1, F1A0L1_DICPU, F1A0Q4_DICPU, LSM8, F1A338_DICPU, F1A3M8_DICPU, F1A3Z0_DICPU, F1A479_DICPU, F1A4A6_DICPU, F1A569_DICPU, F1A5M8_DICPU
Spliceosomal snRNP complex, and snRNA binding: F0Z743_DICPU, F0Z7K6_DICPU, F0Z7U8_DICPU, F0Z8Z0_DICPU, F0ZAL8_DICPU, F0ZAL9_DICPU, F0ZAY3_DICPU, F0ZB29_DICPU, F0ZCN0_DICPU, F0ZCR9_DICPU, F0ZDE8_DICPU, F0ZEN1_DICPU, F0ZEN4_DICPU, F0ZFC5_DICPU, F0ZFQ4_DICPU, LSM3, F0ZGR1_DICPU, F0ZIM0_DICPU, LSM4, F0ZJK2_DICPU, F0ZK26_DICPU, F0ZKL3_DICPU, F0ZL79_DICPU, F0ZM92_DICPU, F0ZMH9_DICPU, LSM5, F0ZNP9_DICPU, F0ZNQ8_DICPU, F0ZNR3_DICPU, F0ZP30_DICPU, F0ZPJ1_DICPU, F0ZQ13_DICPU, F0ZRI6_DICPU, F0ZSP5_DICPU, F0ZT70_DICPU, F0ZTC7_DICPU, F0ZTX2_DICPU, F0ZU89_DICPU, F0ZUZ5_DICPU, F0ZVI7_DICPU, F0ZVV4_DICPU, F0ZWN9_DICPU, F0ZZ94_DICPU, LSM1, F1A0L1_DICPU, F1A0Q4_DICPU, LSM8, F1A338_DICPU, F1A479_DICPU, F1A4A6_DICPU, F1A569_DICPU, F1A5M8_DICPU
Spliceosomal snRNP complex, and LSM domain: F0Z743_DICPU, F0Z7K6_DICPU, F0Z7U8_DICPU, F0Z8Z0_DICPU, F0ZAL9_DICPU, F0ZAY3_DICPU, F0ZB29_DICPU, F0ZCN0_DICPU, F0ZCR9_DICPU, F0ZEN1_DICPU, F0ZFC5_DICPU, F0ZFQ4_DICPU, F0ZIM0_DICPU, F0ZJK2_DICPU, F0ZK26_DICPU, F0ZKL3_DICPU, F0ZM92_DICPU, F0ZMH9_DICPU, F0ZNP9_DICPU, F0ZNQ8_DICPU, F0ZNR3_DICPU, F0ZP30_DICPU, F0ZQ13_DICPU, F0ZRI6_DICPU, F0ZSP5_DICPU, F0ZT70_DICPU, F0ZTC7_DICPU, F0ZTX2_DICPU, F0ZUZ5_DICPU, F0ZWN9_DICPU, F1A0L1_DICPU, F1A0Q4_DICPU, F1A338_DICPU, F1A479_DICPU, F1A4A6_DICPU, F1A569_DICPU
U2 snRNP, and U1 snRNA binding: F0Z743_DICPU, F0Z7U8_DICPU, F0Z8Z0_DICPU, F0ZB29_DICPU, F0ZCR9_DICPU, F0ZEN1_DICPU, F0ZFC5_DICPU, F0ZIM0_DICPU, F0ZJK2_DICPU, F0ZNP9_DICPU, F0ZNQ8_DICPU, F0ZNR3_DICPU, F0ZP30_DICPU, F0ZQ13_DICPU, F0ZSP5_DICPU, F0ZT70_DICPU, F0ZTX2_DICPU, F0ZWN9_DICPU, F1A0L1_DICPU, F1A0Q4_DICPU, F1A479_DICPU, F1A569_DICPU
U4 snRNP: F0Z8Z0_DICPU, F0ZB29_DICPU, F0ZFC5_DICPU, F0ZNP9_DICPU, F0ZNR3_DICPU, F0ZP30_DICPU, F0ZWN9_DICPU
U2 snRNP, and Zinc finger, double-stranded RNA binding: F0Z743_DICPU, F0Z7U8_DICPU, F0ZCR9_DICPU, F0ZJK2_DICPU, F0ZNQ8_DICPU, F0ZQ13_DICPU, F0ZSP5_DICPU, F0ZT70_DICPU, F1A0Q4_DICPU, F1A479_DICPU, F1A569_DICPU
U2 snRNP: F0Z7U8_DICPU, F0ZJK2_DICPU, F0ZT70_DICPU, F1A0Q4_DICPU, F1A479_DICPU, F1A569_DICPU
Spliceosomal tri-snRNP complex assembly, and U4/U6 x U5 tri-snRNP complex: F0Z7K6_DICPU, F0ZAL9_DICPU, F0ZFQ4_DICPU, F0ZK26_DICPU, F0ZKL3_DICPU, F0ZM92_DICPU, F0ZRI6_DICPU, F0ZUZ5_DICPU, F1A338_DICPU, F1A4A6_DICPU
U5 snRNA binding, and Sec63 domain: F0ZAL9_DICPU, F0ZKL3_DICPU, F0ZM92_DICPU, F0ZRI6_DICPU, F1A4A6_DICPU
U6 snRNP, and Deadenylation-dependent decapping of nuclear-transcribed mRNA: F0ZDE8_DICPU, F0ZEN4_DICPU, LSM3, F0ZGR1_DICPU, LSM4, LSM5, F0ZU89_DICPU, F0ZVV4_DICPU, LSM1, LSM8, F1A5M8_DICPU
Mixed, incl. CD36 family, and Sugar/inositol transporter: F0Z7W0_DICPU, F0Z7W3_DICPU, F0ZFY7_DICPU, F0ZIV1_DICPU, F0ZND6_DICPU, F0ZP70_DICPU, F0ZSR2_DICPU, F0ZVV0_DICPU, F0ZZW2_DICPU, F1A228_DICPU, F1A232_DICPU, F1A3Q1_DICPU, F1A618_DICPU
U6 snRNP: F0ZDE8_DICPU, LSM4, LSM5, LSM1, F1A5M8_DICPU
Sugar/inositol transporter, and CD36 family: F0Z7W0_DICPU, F0ZFY7_DICPU, F0ZSR2_DICPU, F0ZVV0_DICPU, F1A618_DICPU
Mixed, incl. Protein Red-like, and WD40 repeat-containing protein SMU1: F0ZEZ9_DICPU, F0ZFS3_DICPU, F0ZHK8_DICPU, F0ZJ79_DICPU, F0ZKQ9_DICPU
mRNA Splicing - Major Pathway: F0Z711_DICPU, F0Z790_DICPU, F0Z7A7_DICPU, F0Z7L9_DICPU, F0Z8B0_DICPU, F0Z8H7_DICPU, F0Z9G4_DICPU, F0Z9L4_DICPU, F0Z9N1_DICPU, F0Z9N9_DICPU, F0ZA89_DICPU, F0ZBI8_DICPU, F0ZBL8_DICPU, F0ZC27_DICPU, F0ZC68_DICPU, F0ZCI8_DICPU, F0ZCY7_DICPU, F0ZD75_DICPU, F0ZFD2_DICPU, F0ZGJ7_DICPU, F0ZHE9_DICPU, F0ZIP7_DICPU, F0ZJA3_DICPU, F0ZJH0_DICPU, F0ZKM9_DICPU, F0ZL90_DICPU, F0ZLV6_DICPU, F0ZM08_DICPU, F0ZMI1_DICPU, F0ZMW1_DICPU, F0ZPK8_DICPU, F0ZPN7_DICPU, F0ZQ01_DICPU, F0ZQM6_DICPU, F0ZR16_DICPU, F0ZR29_DICPU, F0ZRJ3_DICPU, F0ZRY5_DICPU, F0ZS53_DICPU, F0ZSN2_DICPU, F0ZSX0_DICPU, F0ZTK0_DICPU, F0ZU90_DICPU, F0ZVD6_DICPU, F0ZVE4_DICPU, F0ZVH3_DICPU, F0ZVI6_DICPU, F0ZWA3_DICPU, F0ZXC9_DICPU, F1A0C9_DICPU, F1A0Z1_DICPU, F1A1Y9_DICPU, F1A2K4_DICPU, F1A2W1_DICPU
